# Tryptophan metabolism - Luteimonas granuli
KEGG pathway lug00380
Organism: Luteimonas granuli (Prokaryotes > Bacteria > other Gammaproteobacteria > Luteimonas)
Genes are placed on KEGG's reference pathway by orthology. The organism may not use every step.
Only part of this genome's gene assignments is listed here.
Class: Metabolism > Amino acid metabolism

[Reactions]
- L-Tryptophan => L-Formylkynurenine. L-Tryptophan + Oxygen <=> L-Formylkynurenine (R00678, EC 1.13.11.11). Catalysed by tryptophan 2,3-dioxygenase: FPZ22_09030.
- 3-Hydroxy-L-kynurenine => 3-Hydroxyanthranilate. 3-Hydroxy-L-kynurenine + H2O <=> 3-Hydroxyanthranilate + L-Alanine (R02668, EC 3.7.1.3). Catalysed by kynureninase: kynU (FPZ22_13370).
- 2-Amino-3-carboxymuconate semialdehyde => 2-Aminomuconate semialdehyde. 2-Amino-3-carboxymuconate semialdehyde <=> 2-Aminomuconate semialdehyde + CO2 (R04323, EC 4.1.1.45). Catalysed by aminocarboxymuconate-semialdehyde decarboxylase: FPZ22_13375.
- 3-Hydroxyanthranilate => Cinnavalininate. 2 3-Hydroxyanthranilate + 4 Oxygen <=> Cinnavalininate + 2 Superoxide + 2 Hydrogen peroxide + 2 H+ (R02670, EC 1.11.1.6). Catalysed by catalase: FPZ22_03170, FPZ22_03760.
- L-Formylkynurenine => Formylanthranilate. L-Formylkynurenine + H2O <=> Formylanthranilate + L-Alanine (R03936, EC 3.7.1.3). Catalysed by kynureninase: kynU.
- L-Kynurenine => Anthranilate. L-Kynurenine + H2O <=> Anthranilate + L-Alanine (R00987, EC 3.7.1.3). Catalysed by kynureninase: kynU.
- 2-Oxoadipate => Glutaryl-CoA. 2-Oxoadipate + CoA + NAD+ <=> Glutaryl-CoA + CO2 + NADH + H+ (R01933, EC 1.2.1.-). Catalysed by dihydrolipoyl dehydrogenase: lpdA (FPZ22_05970), lpdA (FPZ22_13215); 2-oxoglutarate dehydrogenase E2 component (dihydrolipoamide succinyltransferase): sucB (FPZ22_13220).
- Acetoacetyl-CoA => Acetyl-CoA. 2 Acetyl-CoA <=> CoA + Acetoacetyl-CoA (R00238, EC 2.3.1.9). Catalysed by acetyl-CoA C-acetyltransferase: FPZ22_12110.
